Organism: Aquicoccus porphyridii. Proteins placed by automatic annotation (unreviewed entries).

Member: UDP-glucose 4-epimerase (EC 5.1.3.2). Genes: galE (FLO80_19705, A0A5A9YY67), galE (FLO80_19190, A0A5A9YYK9)
  UDP-alpha-D-glucose = UDP-alpha-D-galactose [RHEA:22168]

Pathway: galactose metabolism (carbohydrate metabolism) in Aquicoccus porphyridii.
